(R)-pantothenate biosynthesis in Chryseobacterium potabilaquae

Class: Cofactor biosynthesis. Proteins placed by automatic annotation (unreviewed entries).

Sub-pathway: (R)-pantoate from 3-methyl-2-oxobutanoate
Step 1 of 2: 3-methyl-2-oxobutanoate hydroxymethyltransferase (EC 2.1.2.11). Genes: panB (CHRY9293_01603, A0A6N4X8U5)
  (6R)-5,10-methylene-5,6,7,8-tetrahydrofolate + 3-methyl-2-oxobutanoate + H2O = 2-dehydropantoate + (6S)-5,6,7,8-tetrahydrofolate [RHEA:11824]

Sub-pathway: beta-alanine from L-aspartate
Step 1 of 1: aspartate 1-decarboxylase (EC 4.1.1.11). Genes: panD (CHRY9293_00407, A0A6N4X3M4)
  L-aspartate + H(+) = beta-alanine + CO2 [RHEA:19497]

Sub-pathway: (R)-pantothenate from (R)-pantoate and beta-alanine
Step 1 of 1: pantoate--beta-alanine ligase (AMP-forming) (EC 6.3.2.1). Genes: panC (CHRY9293_03427, A0A6N4XC94)
  (R)-pantoate + beta-alanine + ATP = (R)-pantothenate + AMP + diphosphate + H(+) [RHEA:10912]
